AMP biosynthesis via salvage pathway in Tenacibaculum jejuense

Class: Purine metabolism. Proteins placed by automatic annotation (unreviewed entries).

Sub-pathway: AMP from ADP
Step 1 of 1: adenylate kinase (EC 2.7.4.3). Genes: adk (TJEJU_0037, A0A238U3Y6), adk (TJEJU_1093, A0A238U6R7)
  AMP + ATP = 2 ADP [RHEA:12973]
